Organism: Eucalyptus grandis
Source: MapMan bin assignment (PLAZA 5.0)

Scaffold component APC2 (1):
LOC104418132

Component APC10 (1):
- LOC104419730 (anaphase-promoting complex subunit 10)

MapMan bin: Cell cycle organisation > mitosis and meiosis > metaphase to anaphase transition > Anaphase-Promoting Complex/Cyclosome (APC/C)-dependent ubiquitination > APC/C E3 ubiquitin protein ligase complex > catalytic core subcomplex
Identifier: 13.3.3.1.1.3
Parent bin: Cell cycle organisation > mitosis and meiosis > metaphase to anaphase transition > Anaphase-Promoting Complex/Cyclosome (APC/C)-dependent ubiquitination > APC/C E3 ubiquitin protein ligase complex
Child terms with annotated genes: Cell cycle organisation > mitosis and meiosis > metaphase to anaphase transition > Anaphase-Promoting Complex/Cyclosome (APC/C)-dependent ubiquitination > APC/C E3 ubiquitin protein ligase complex > catalytic core subcomplex > scaffold component APC2 (1); Cell cycle organisation > mitosis and meiosis > metaphase to anaphase transition > Anaphase-Promoting Complex/Cyclosome (APC/C)-dependent ubiquitination > APC/C E3 ubiquitin protein ligase complex > catalytic core subcomplex > component APC10 (1)
